Organism: Solanum lycopersicum
Source: MapMan bin assignment (MapMan store resource 539)

Genes assigned to this bin (1):
- Solyc07g006180

MapMan bin: Phytohormone action > ethylene > perception and signal transduction > regulatory protein (TRP1) of receptor activity
Identifier: 11.5.2.3
Parent bin: Phytohormone action > ethylene > perception and signal transduction
